Membrane Lipid Metabolism in Spirosoma aerolatum KACC 17939
Subsystem of EMBL GEMs Spirosoma aerolatum KACC 17939, a genome-scale metabolic model of Spirosoma aerolatum KACC 17939. It holds 51 reactions and 29 genes.
The model file names no subsystems; reactions are grouped by the subsystem or pathway that their identifiers have in BiGG, VMH, KEGG or MetaCyc, so a group may be only a fragment of its pathway.

- 3-Oxooctadecanoyl-CoA + CoA ⇌ Acetyl-CoA + Palmitoyl-CoA (n-C16:0CoA) in the cytosol. Acetyl-CoA acyltransferase (hexadecanoyl-CoA), (r), encoded by WP_080055999.1 or WP_080059394.1.
- 2 Acetyl-CoA ⇌ Acetoacetyl-CoA + CoA in the cytosol. Acetyl-CoA C-acetyltransferase (EC 2.3.1.9), encoded by WP_080053816.1 or WP_080055999.1 or WP_080059394.1 or WP_080059509.1.
- Acetoacetyl-CoA + CoA → 2 Acetyl-CoA in the cytosol. 3-ketoacyl-CoA thiolase (EC 2.3.1.9), encoded by WP_080055999.1.
- Acetyl-CoA + Butanoyl-CoA ⇌ 3-Oxohexanoyl-CoA + CoA in the cytosol. Acetyl-CoA C-acyltransferase (butanoyl-CoA) (r) (EC 2.3.1.9), encoded by WP_080053816.1 or WP_080055999.1 or WP_080059394.1.
- 3-Oxohexanoyl-CoA + H+ + NADH ⇌ (S)-3-Hydroxyhexanoyl-CoA + NAD+ in the cytosol. 3-hydroxyacyl-CoA dehydrogenase (3-oxohexanoyl-CoA) (EC 1.1.1.35), encoded by WP_080058669.1.
- (S)-3-Hydroxyhexanoyl-CoA ⇌ H2O + Trans-Hex-2-enoyl-CoA in the cytosol. 3-hydroxyacyl-CoA dehydratase (3-hydroxyhexanoyl-CoA) (EC 4.2.1.74), encoded by WP_080058208.1 or WP_080060166.1.
- FAD + Hexanoyl-CoA (n-C6:0CoA) ⇌ FADH2 + Trans-Hex-2-enoyl-CoA in the cytosol. Acyl-CoA dehydrogenase (hexanoyl-CoA) (EC 1.3.99.3), encoded by WP_080056919.1 or WP_080059567.1.
- (S)-3-Hydroxyhexanoyl-CoA + NAD+ → 3-Oxohexanoyl-CoA + H+ + NADH in the cytosol. 3-hydroxyacyl-CoA dehydrogenase (3-oxohexanoyl-CoA) (EC 1.1.1.35), encoded by WP_080058460.1.
- Acetyl-CoA + Hexanoyl-CoA (n-C6:0CoA) ⇌ 3-Oxooctanoyl-CoA + CoA in the cytosol. Acetyl-CoA C-acyltransferase (hexanoyl-CoA) (r) (EC 2.3.1.9), encoded by WP_080053816.1 or WP_080055999.1 or WP_080059394.1.
- 3-Oxooctanoyl-CoA + H+ + NADH ⇌ (S)-3-Hydroxyoctanoyl-CoA + NAD+ in the cytosol. 3-hydroxyacyl-CoA dehydrogenase (3-oxooctanoyl-CoA) (EC 1.1.1.35), encoded by WP_080058669.1.
- (S)-3-Hydroxyoctanoyl-CoA ⇌ H2O + Trans-Oct-2-enoyl-CoA in the cytosol. 3-hydroxyacyl-CoA dehydratase (3-hydroxyoctanoyl-CoA) (EC 4.2.1.74), encoded by WP_080058208.1 or WP_080060166.1.
- FAD + Octanoyl-CoA (n-C8:0CoA) ⇌ FADH2 + Trans-Oct-2-enoyl-CoA in the cytosol. Acyl-CoA dehydrogenase (octanoyl-CoA) (EC 1.3.99.3), encoded by WP_080056919.1 or WP_080059567.1.
- (S)-3-Hydroxyoctanoyl-CoA + NAD+ → 3-Oxooctanoyl-CoA + H+ + NADH in the cytosol. 3-hydroxyacyl-CoA dehydrogenase (3-oxooctanoyl-CoA) (EC 1.1.1.35), encoded by WP_080058460.1.
- Acetyl-CoA + Octanoyl-CoA (n-C8:0CoA) ⇌ 3-Oxodecanoyl-CoA + CoA in the cytosol. Acetyl-CoA C-acyltransferase (octanoyl-CoA) (r) (EC 2.3.1.9), encoded by WP_080053816.1 or WP_080055999.1 or WP_080059394.1.
- 3-Oxodecanoyl-CoA + H+ + NADH ⇌ (S)-3-Hydroxydecanoyl-CoA + NAD+ in the cytosol. 3-hydroxyacyl-CoA dehydrogenase (3-oxodecanoyl-CoA) (EC 1.1.1.35), encoded by WP_080058669.1.
- (S)-3-Hydroxydecanoyl-CoA ⇌ Trans-Dec-2-enoyl-CoA + H2O in the cytosol. 3-hydroxyacyl-CoA dehydratase (3-hydroxydecanoyl-CoA) (EC 4.2.1.74), encoded by WP_080058208.1 or WP_080060166.1.
- Decanoyl-CoA (n-C10:0CoA) + FAD ⇌ Trans-Dec-2-enoyl-CoA + FADH2 in the cytosol. Acyl-CoA dehydrogenase (decanoyl-CoA) (EC 1.3.99.3), encoded by WP_080056919.1 or WP_080059567.1.
- (S)-3-Hydroxydecanoyl-CoA + NAD+ → 3-Oxodecanoyl-CoA + H+ + NADH in the cytosol. 3-hydroxyacyl-CoA dehydrogenase (3-oxodecanoyl-CoA) (EC 1.1.1.35), encoded by WP_080058460.1.
- Acetyl-CoA + Dodecanoyl-CoA (n-C12:0CoA) ⇌ 3-Oxotetradecanoyl-CoA + CoA in the cytosol. Acetyl-CoA C-acyltransferase (dodecanoyl-CoA) (r) (EC 2.3.1.9), encoded by WP_080053816.1 or WP_080055999.1 or WP_080059394.1.
- 3-Oxotetradecanoyl-CoA + H+ + NADH ⇌ (S)-3-Hydroxytetradecanoyl-CoA + NAD+ in the cytosol. 3-hydroxyacyl-CoA dehydrogenase (3-oxotetradecanoyl-CoA) (EC 1.1.1.35), encoded by WP_080058669.1.
- (S)-3-Hydroxytetradecanoyl-CoA ⇌ H2O + Trans-Tetradec-2-enoyl-CoA in the cytosol. 3-hydroxyacyl-CoA dehydratase (3-hydroxytetradecanoyl-CoA) (EC 4.2.1.74), encoded by WP_080058208.1 or WP_080060166.1.
- FAD + Tetradecanoyl-CoA (n-C14:0CoA) ⇌ FADH2 + Trans-Tetradec-2-enoyl-CoA in the cytosol. Acyl-CoA dehydrogenase (tetradecanoyl-CoA) (EC 1.3.99.3), encoded by WP_080056919.1 or WP_080059567.1.
- Tetradecenoyl-CoA (n-C14:1CoA) ⇌ Trans-Tetradec-2-enoyl-CoA in the cytosol. 3-cis-2-trans-enoyl-CoA isomerase (EC 5.3.3.8), encoded by WP_080058208.1 or WP_080060166.1.
- (S)-3-Hydroxytetradecanoyl-CoA + NAD+ → 3-Oxotetradecanoyl-CoA + H+ + NADH in the cytosol. 3-hydroxyacyl-CoA dehydrogenase (3-oxotetradecanoyl-CoA) (EC 1.1.1.35), encoded by WP_080058460.1.
- Acetyl-CoA + Tetradecanoyl-CoA (n-C14:0CoA) ⇌ 3-Oxohexadecanoyl-CoA + CoA in the cytosol. Acetyl-CoA C-acyltransferase (tetradecanoyl-CoA) (r) (EC 2.3.1.9), encoded by WP_080053816.1 or WP_080055999.1 or WP_080059394.1.
- 3-Oxohexadecanoyl-CoA + H+ + NADH ⇌ (S)-3-Hydroxyhexadecanoyl-CoA + NAD+ in the cytosol. 3-hydroxyacyl-CoA dehydrogenase (3-oxohexadecanoyl-CoA) (EC 1.1.1.35), encoded by WP_080058669.1.
- (S)-3-Hydroxyhexadecanoyl-CoA ⇌ H2O + Trans-Hexadec-2-enoyl-CoA in the cytosol. 3-hydroxyacyl-CoA dehydratase (3-hydroxyhexadecanoyl-CoA) (EC 4.2.1.74), encoded by WP_080058208.1 or WP_080060166.1.
- FAD + Palmitoyl-CoA (n-C16:0CoA) ⇌ FADH2 + Trans-Hexadec-2-enoyl-CoA in the cytosol. Acyl-CoA dehydrogenase (hexadecanoyl-CoA) (EC 1.3.99.3), encoded by WP_080056919.1 or WP_080059567.1.
- Hexadecenoyl-CoA (n-C16:1CoA) ⇌ Trans-Hexadec-2-enoyl-CoA in the cytosol. 3-cis-2-trans-enoyl-CoA isomerase (EC 5.3.3.8), encoded by WP_080058208.1 or WP_080060166.1.
- (S)-3-Hydroxyhexadecanoyl-CoA + NAD+ → 3-Oxohexadecanoyl-CoA + H+ + NADH in the cytosol. 3-hydroxyacyl-CoA dehydrogenase (3-oxohexadecanoyl-CoA) (EC 1.1.1.35), encoded by WP_080058460.1.
- Acetyl-CoA + ATP + Bicarbonate → ADP + H+ + Malonyl-CoA + Phosphate in the cytosol. Acetyl-CoA carboxylase (EC 6.4.1.2), encoded by (WP_080055950.1 and WP_080056133.1) or (WP_080055891.1 and WP_080058211.1 and WP_080059600.1 and WP_080059601.1).
- Acyl carrier protein + Malonyl-CoA ⇌ CoA + Malonyl-[acyl-carrier protein] in the cytosol. Malonyl-CoA-ACP transacylase (EC 2.3.1.86), encoded by WP_080059103.1 or (WP_018617787.1 and WP_080059103.1).
- Acetyl-ACP + H+ + Malonyl-[acyl-carrier protein] → Acyl carrier protein + Acetoacetyl-ACP + CO2 in the cytosol. Beta-ketoacyl-ACP synthase (EC 2.3.1.86), encoded by WP_080053851.1 or WP_080054968.1 or WP_080059064.1 or WP_080059598.1 or (WP_080053781.1 and WP_080059064.1).
- Acyl carrier protein + Acetyl-CoA ⇌ Acetyl-ACP + CoA in the cytosol. Acetyl-CoA ACP transacylase (EC 2.3.1.86), encoded by WP_080054968.1 or WP_080057078.1 or WP_080059064.1 or WP_080059598.1 or (WP_018617787.1 and WP_080057078.1) or (WP_018617787.1 and WP_080059064.1).
- Acetyl-CoA + H+ + Malonyl-[acyl-carrier protein] → Acetoacetyl-ACP + CO2 + CoA in the cytosol. Beta-ketoacyl-ACP synthase (2) (EC 2.3.1.180), encoded by WP_080054968.1 or WP_080057078.1 or WP_080059064.1 or WP_080059598.1 or (WP_080053781.1 and WP_080059064.1).
- Dodecanoyl-ACP (n-C12:0ACP) + 2 H+ + Malonyl-[acyl-carrier protein] + NADPH → (R)-3-Hydroxytetradecanoyl-[acyl-carrier protein] + Acyl carrier protein + CO2 + NADP+ in the cytosol. 3-hydroxy-myristoyl-ACP synthesis, encoded by (WP_080053851.1 and WP_080054122.1) or (WP_080054122.1 and WP_080054968.1) or (WP_080053781.1 and WP_080054457.1 and WP_080059064.1) or (WP_080053781.1 and WP_080057754.1 and WP_080059064.1) or (WP_080053781.1 and WP_080058575.1 and WP_080059064.1).
- H+ + Malonyl-[acyl-carrier protein] → Acetyl-ACP + CO2 in the cytosol. Malonyl-ACP decarboxylase (EC 4.1.1.87), encoded by WP_080053781.1 or WP_080053851.1 or WP_080054968.1 or WP_080059064.1 or WP_080059598.1.
- Butanoyl-CoA + FAD ⇌ Crotonoyl-CoA + FADH2 in the cytosol. Acyl-CoA dehydrogenase (butanoyl-CoA) (EC 1.3.99.3), encoded by WP_080056919.1 or WP_080059567.1.
- (S)-3-Hydroxybutanoyl-CoA ⇌ Crotonoyl-CoA + H2O in the cytosol. 3-hydroxyacyl-CoA dehydratase (3-hydroxybutanoyl-CoA) (EC 4.2.1.55), encoded by WP_080058208.1 or WP_080060166.1.
- Dodecanoyl-CoA (n-C12:0CoA) + FAD → Trans-Dodec-2-enoyl-CoA + FADH2 in the cytosol. Acyl-CoA dehydrogenase (dodecanoyl-CoA) (EC 1.3.99.3), encoded by WP_080056919.1 or WP_080059567.1.
- (S)-3-Hydroxydodecanoyl-CoA ⇌ Trans-Dodec-2-enoyl-CoA + H2O in the cytosol. 3-hydroxyacyl-CoA dehydratase (3-hydroxydodecanoyl-CoA) (EC 4.2.1.74), encoded by WP_080058208.1 or WP_080060166.1.
- FAD + Stearoyl-CoA (n-C18:0CoA) ⇌ FADH2 + Trans-Octadec-2-enoyl-CoA in the cytosol. Acyl-CoA dehydrogenase (octadecanoyl-CoA), encoded by WP_080056919.1 or WP_080059567.1.
- Octadecenoyl-CoA (n-C18:1CoA) ⇌ Trans-Octadec-2-enoyl-CoA in the cytosol. 3-cis-2-trans-enoyl-CoA isomerase (EC 5.3.3.8), encoded by WP_080058208.1 or WP_080060166.1.
- (S)-3-Hydroxyoctadecanoyl-CoA ⇌ H2O + Trans-Octadec-2-enoyl-CoA in the cytosol. 3-hydroxyacyl-CoA dehydratase (3-hydroxyoctadecanoyl-CoA) (EC 4.2.1.134), encoded by WP_080058208.1 or WP_080060166.1.
- (S)-3-Hydroxybutanoyl-CoA + NAD+ → Acetoacetyl-CoA + H+ + NADH in the cytosol. 3-hydroxyacyl-CoA dehydrogenase (acetoacetyl-CoA) (EC 1.1.1.35), encoded by WP_080058460.1.
- 3-Oxooctadecanoyl-CoA + H+ + NADH ⇌ (S)-3-Hydroxyoctadecanoyl-CoA + NAD+ in the cytosol. 3-hydroxyacyl-CoA dehydrogenase (3-oxooctadecanoyl-CoA), peroxisomal (EC 1.1.1.35), no gene assigned.
- 3-Oxododecanoyl-CoA + CoA → Acetyl-CoA + Decanoyl-CoA (n-C10:0CoA) in the cytosol. Acetyl-CoA C-acyltransferase (decanoyl-CoA) (r) (EC 2.3.1.9), encoded by WP_080053816.1 or WP_080055999.1 or WP_080059394.1.
- H2O + 0.02 CDPdiacylglycerol (E coli) → CMP + 2 H+ + 0.02 Phosphatidate (E.coli) in the cytosol. CDP-Diacylglycerol pyrophostatase (Ecoli), no gene assigned.
- CTP + H+ + 0.02 Phosphatidate (E.coli) ⇌ Diphosphate + 0.02 CDPdiacylglycerol (E coli) in the cytosol. CDP-Diacylglycerol synthetase (Ecoli), encoded by WP_080056129.1.
- 3-Oxododecanoyl-CoA + H+ + NADH ⇌ (S)-3-Hydroxydodecanoyl-CoA + NAD+ in the cytosol. 3-hydroxyacyl-CoA dehydrogenase (3-oxododecanoyl-CoA) (EC 1.1.1.35), encoded by WP_080058669.1.
- (S)-3-Hydroxydodecanoyl-CoA + NAD+ → 3-Oxododecanoyl-CoA + H+ + NADH in the cytosol. 3-hydroxyacyl-CoA dehydrogenase (3-oxododecanoyl-CoA) (EC 1.1.1.35), encoded by WP_080058460.1.